Mannan Metabolism in Curtobacterium ammoniigenes NBRC 101786
Subsystem of EMBL GEMs Curtobacterium ammoniigenes NBRC 101786, a genome-scale metabolic model of Curtobacterium ammoniigenes NBRC 101786. It holds 3 reactions and 1 gene.
The model file names no subsystems; reactions are grouped by the subsystem or pathway that their identifiers have in BiGG, VMH, KEGG or MetaCyc, so a group may be only a fragment of its pathway.

1. Mannase (MANA3)
   H2O + Mannotetraose → D-Mannose + Mannotriose (beta-1,4)  (cytosol)
   Genes: WP_066514682.1

2. Mannase (MANA2)
   H2O + Mannotriose (beta-1,4) → D-Mannose + Mannobiose (beta-1,4)  (cytosol)
   Genes: WP_066514682.1

3. Mannase (MANA1)
   H2O + Mannobiose (beta-1,4) → 2 D-Mannose  (cytosol)
   Genes: WP_066514682.1